One subsystem of EMBL GEMs Pajaroellobacter abortibovis BTF92 0548A 99 0131, a genome-scale metabolic model of Pajaroellobacter abortibovis BTF92 0548A 99 0131: 16 reactions and 6 genes.
The model file names no subsystems; reactions are grouped by the subsystem or pathway that their identifiers have in BiGG, VMH, KEGG or MetaCyc, so a group may be only a fragment of its pathway.

1. Chloride transport out via proton antiport (2:1) (periplasm)
   H+ [cytosol] + 2 Chloride [periplasm] -> 2 Chloride [cytosol] + H+ [periplasm]

2. Cobalt (Co+2) transport out via proton antiport (periplasm)
   Co2+ [cytosol] + H+ [periplasm] -> H+ [cytosol] + Co2+ [periplasm]
   Genes: WP_075276734.1

3. Copper transport in via permease (no H+)
   Cu2+ [periplasm] -> Cu2+ [cytosol]

4. Potassium transport in via proton symport (periplasm)
   H+ [periplasm] + Potassium [periplasm] -> H+ [cytosol] + Potassium [cytosol]
   Genes: WP_075277427.1

5. Magnesium (Mg+2) ABC transporter (ubtake, periplasm), EC 3.6.3.2
   ATP [cytosol] + H2O [cytosol] + Magnesium [periplasm] -> ADP [cytosol] + H+ [cytosol] + Magnesium [cytosol] + Phosphate [cytosol]
   Genes: WP_075276129.1

6. Manganese (Mn+2) transport out via proton antiport (periplasm)
   Mn2+ [cytosol] + H+ [periplasm] -> H+ [cytosol] + Mn2+ [periplasm]
   Genes: WP_075276734.1

7. Sodium proton antiporter (H:NA is 2) (periplasm)
   Sodium [cytosol] + 2 H+ [periplasm] -> 2 H+ [cytosol] + Sodium [periplasm]
   Genes: WP_075277124.1

8. Sodium transport out via proton antiport (cytoplasm to periplasm)
   Sodium [cytosol] + H+ [periplasm] -> H+ [cytosol] + Sodium [periplasm]
   Genes: WP_075277426.1

9. Ammonia reversible transport (periplasm)
   Ammonium [periplasm] <-> Ammonium [cytosol]
   Genes: none (spontaneous)

10. Nickle (Ni+2) transport out via proton antiport (periplasm)
   Nickel [cytosol] + H+ [periplasm] -> H+ [cytosol] + Nickel [periplasm]
   Genes: WP_075276734.1

11. Nitrate transport in via nitrite antiport (periplasm)
   Nitrite [cytosol] + Nitrate [periplasm] -> Nitrate [cytosol] + Nitrite [periplasm]

12. Phosphate reversible transport via symport (periplasm)
   H+ [periplasm] + Phosphate [periplasm] <-> H+ [cytosol] + Phosphate [cytosol]
   Genes: WP_075276892.1

13. Cadmium (Cd+2) transport out via proton antiport (periplasm)
   Cadmium [cytosol] + H+ [periplasm] -> H+ [cytosol] + Cadmium [periplasm]
   Genes: WP_075276734.1

14. Cadmium (+2) transport in via permease (no H+)
   Cadmium [periplasm] -> Cadmium [cytosol]

15. Zinc (Zn+2) transport out via proton antiport (periplasm)
   Zinc [cytosol] + H+ [periplasm] -> H+ [cytosol] + Zinc [periplasm]
   Genes: WP_075276734.1

16. Zinc transport in via permease (no H+)
   Zinc [periplasm] -> Zinc [cytosol]

Genes: WP_075276734.1, WP_075277427.1, WP_075276129.1, WP_075277124.1, WP_075277426.1, WP_075276892.1

Subsystem: Inorganic Ion Transport and Metabolism